Selenocysteinyl-tRNA(Sec) biosynthesis in Spiroplasma syrphidicola EA-1

Class: Aminoacyl-tRNA biosynthesis. Proteins placed by automatic annotation (unreviewed entries).

Sub-pathway: L-seryl-tRNA(Sec) from L-serine and tRNA(Sec)
Step 1 of 1: serine--tRNA ligase (EC 6.1.1.11). Genes: serS (SSYRP_v1c00050, R4UJW6)
  tRNA(Ser) + L-serine + ATP = L-seryl-tRNA(Ser) + AMP + diphosphate + H(+) [RHEA:12292]
  tRNA(Sec) + L-serine + ATP = L-seryl-tRNA(Sec) + AMP + diphosphate + H(+) [RHEA:42580]
